Organism: Saitozyma podzolica. Proteins placed by automatic annotation (unreviewed entries).

Other members. Genes: EHS25_002044 (A0A427YEA3), GCS1_1 (EHS25_004178, A0A427YTP1)

Pathway: sphingolipid metabolism (lipid metabolism) in Saitozyma podzolica.
